One subsystem of EMBL GEMs Paracoccus zeaxanthinifaciens ATCC 21588, a genome-scale metabolic model of Paracoccus zeaxanthinifaciens ATCC 21588: 32 reactions and 22 genes.
The model file names no subsystems; reactions are grouped by the subsystem or pathway that their identifiers have in BiGG, VMH, KEGG or MetaCyc, so a group may be only a fragment of its pathway.

reaction | equation | compartment | EC | gene rule | PMID
Acetoacetate transport via proton symport | Acetoacetate [extracellular space] + H+ [extracellular space] <=> Acetoacetate [cytosol] + H+ [cytosol] | several | - | WP_022705849.1 | -
Acetaldehyde reversible transport | Acetaldehyde [extracellular space] <=> Acetaldehyde [cytosol] | several | - | none (spontaneous) | -
L alanine reversible transport via proton symport | L-Alanine [extracellular space] + H+ [extracellular space] <=> L-Alanine [cytosol] + H+ [cytosol] | several | - | WP_022706630.1 or WP_022707163.1 | -
Alanine-Sodium symporter | L-Alanine [extracellular space] + Sodium [extracellular space] => L-Alanine [cytosol] + Sodium [cytosol] | several | - | WP_022707163.1 | -
Butyrate transport via proton symport, reversible | Butyrate (n-C4:0) [extracellular space] + H+ [extracellular space] <=> Butyrate (n-C4:0) [cytosol] + H+ [cytosol] | several | - | WP_022705849.1 | -
Benzoate transport (diffusion) | Benzoate [extracellular space] <=> Benzoate [cytosol] | several | - | none (spontaneous) | -
Choline transport via proton symport | Choline [extracellular space] + H+ [extracellular space] <=> Choline [cytosol] + H+ [cytosol] | several | - | WP_022707526.1 | -
CO2 transporter via diffusion | CO2 [extracellular space] <=> CO2 [cytosol] | several | - | none (spontaneous) | -
D lactate transport via proton symport | H+ [extracellular space] + D-Lactate [extracellular space] <=> H+ [cytosol] + D-Lactate [cytosol] | several | - | WP_022707844.1 | -
Deoxyribose transport via ABC system | ATP [cytosol] + H2O [cytosol] + Deoxyribose [extracellular space] => ADP [cytosol] + H+ [cytosol] + Phosphate [cytosol] + Deoxyribose [cytosol] | several | - | - | -
Ethanolamine transport via diffusion  extracellular | Ethanolamine [extracellular space] <=> Ethanolamine [cytosol] | several | - | - | -
L-fucose transport via proton symport | L-Fucose [extracellular space] + H+ [extracellular space] <=> L-Fucose [cytosol] + H+ [cytosol] | several | - | WP_084686525.1 | -
Glycolate transport via proton symport, reversible | Glycolate [extracellular space] + H+ [extracellular space] <=> Glycolate [cytosol] + H+ [cytosol] | several | - | WP_022707844.1 | -
Glycine reversible transport via proton symport | Glycine [extracellular space] + H+ [extracellular space] <=> Glycine [cytosol] + H+ [cytosol] | several | - | WP_022706630.1 or WP_022707163.1 | -
H2O transport via diffusion | H2O [extracellular space] <=> H2O [cytosol] | several | - | none (spontaneous) | -
H2St | Hydrogen sulfide [extracellular space] <=> Hydrogen sulfide [cytosol] | several | - | none (spontaneous) | -
Potassium reversible transport  via proton symport | H+ [extracellular space] + Potassium [extracellular space] => H+ [cytosol] + Potassium [cytosol] | several | - | WP_022707430.1 or WP_022707527.1 or (WP_022707527.1 and WP_040595945.1) | -
L lactate reversible transport via proton symport | H+ [extracellular space] + L-Lactate [extracellular space] <=> H+ [cytosol] + L-Lactate [cytosol] | several | - | WP_022707844.1 | -
Melibiose transport in via symport | H+ [extracellular space] + Melibiose [extracellular space] => H+ [cytosol] + Melibiose [cytosol] | several | - | - | -
Methanol diffusion | Methanol [extracellular space] <=> Methanol [cytosol] | several | - | - | -
Sodium proton antiporter  HNA is 11 | Sodium [cytosol] + H+ [extracellular space] => H+ [cytosol] + Sodium [extracellular space] | several | - | WP_022706437.1 or WP_022706438.1 or WP_022706439.1 or WP_022706440.1 or WP_022706441.1 or WP_022706442.1 or WP_051142281.1 | -
Sodium proton antiporter (H:NA is 1.5) | 2 Sodium [cytosol] + 3 H+ [extracellular space] => 3 H+ [cytosol] + 2 Sodium [extracellular space] | several | - | WP_022706315.1 | -
Ammonia reversible transport | Ammonium [extracellular space] <=> Ammonium [cytosol] | several | - | WP_022705843.1 (can also be spontaneous) | -
Nmntp | H+ [extracellular space] + NMN [extracellular space] => H+ [cytosol] + NMN [cytosol] | several | - | - | -
NO transport (diffusion) | Nitric oxide [extracellular space] <=> Nitric oxide [cytosol] | several | - | - | -
O2 transport  diffusion | O2 [extracellular space] <=> O2 [cytosol] | several | - | none (spontaneous) | -
Phosphate reversible transport via symport | H+ [extracellular space] + Phosphate [extracellular space] <=> H+ [cytosol] + Phosphate [cytosol] | several | - | WP_022707939.1 | -
L proline reversible transport via proton symport | H+ [extracellular space] + L-Proline [extracellular space] <=> H+ [cytosol] + L-Proline [cytosol] | several | - | WP_022706278.1 | -
Na+/Proline-L symporter | Sodium [extracellular space] + L-Proline [extracellular space] => Sodium [cytosol] + L-Proline [cytosol] | several | - | WP_022706278.1 | -
SO4t4 2 | 2 Sodium [extracellular space] + Sulfate [extracellular space] => 2 Sodium [cytosol] + Sulfate [cytosol] | several | - | WP_022706816.1 | -
Spermidine transport out via proton antiport | Spermidine [cytosol] + H+ [extracellular space] => H+ [cytosol] + Spermidine [extracellular space] | several | - | - | -
Succinate transport via proton symport | H+ [extracellular space] + Succinate [extracellular space] <=> H+ [cytosol] + Succinate [cytosol] | several | - | WP_084686394.1 | -

Subsystem: Transport, extracellular